# Benzoxazinoid biosynthesis - Triticum urartu (red wild einkorn wheat)
KEGG pathway tua00402
Organism: Triticum urartu (red wild einkorn wheat) (Eukaryotes > Plants > Monocots > Grass family)
The steps and any description are KEGG's general ones. This genome's genes are matched to them by orthology.
Class: Metabolism > Biosynthesis of other secondary metabolites

Benzoxazinoids (hydroxamic acids) are plant secondary metabolites that serve as important factors for host resistance against microbial pathogens and insects and for allelopathic effects. They are found in grass family and some eudicot families. The predominant benzoxazinoids are DIBOA and its 7-methoxy derivative DIMBOA, which are stored as glucosides in vacuoles. In maize, benzoxazinoid biosynthesis branches off from tryptophan biosynthesis at indole-3-glycerol phosphate, which is converted to indole by indole-3-glycerol phosphate lyase, BX1. Subsequently four cytochrome P450 monooxygenases (BX2-BX5) catalyze the introduction of four oxygen atoms into the indole moiety, yielding DIBOA. After glucosylation by UDP-glucosyltransferase (BX8/BX9), the glucoside is further modified by hydroxylation and O-methylation at C-7 to form DIMBOA-glucoside.

## Reactions
* Indoleglycerol phosphate => Indole. Indoleglycerol phosphate <=> Indole + D-Glyceraldehyde 3-phosphate (R02340, EC 4.1.2.8). Catalysed by indole-3-glycerol-phosphate lyase: 125506147, 125506148, 125506150, 125506153, 125506154, 125506155, 125542439, 125553965.
* Indole => Indolin-2-one. Indole + [Reduced NADPH---hemoprotein reductase] + Oxygen <=> Indolin-2-one + [Oxidized NADPH---hemoprotein reductase] + H2O (R07403, EC 1.14.14.153). Catalysed by indole-2-monooxygenase: 125553966.
* Indolin-2-one => 3-Hydroxyindolin-2-one. Indolin-2-one + [Reduced NADPH---hemoprotein reductase] + Oxygen <=> 3-Hydroxyindolin-2-one + [Oxidized NADPH---hemoprotein reductase] + H2O (R07421, EC 1.14.14.157). Catalysed by indolin-2-one monooxygenase: 125506870, 125539751.
* 3-Hydroxyindolin-2-one => HBOA. 3-Hydroxyindolin-2-one + [Reduced NADPH---hemoprotein reductase] + Oxygen <=> HBOA + [Oxidized NADPH---hemoprotein reductase] + H2O (R07422, EC 1.14.14.109). Catalysed by 3-hydroxyindolin-2-one monooxygenase: 125555414.
* HBOA => DIBOA. HBOA + [Reduced NADPH---hemoprotein reductase] + Oxygen <=> DIBOA + [Oxidized NADPH---hemoprotein reductase] + H2O (R07423, EC 1.14.14.110). Catalysed by 2-hydroxy-1,4-benzoxazin-3-one monooxygenase: 125506869.
* DIBOA => DIBOA-glucoside. UDP-glucose + DIBOA <=> UDP + DIBOA-glucoside (R07426, EC 2.4.1.202). Catalysed by UDP-glucosyltransferase BX8/BX9: 125511240, 125523142, 125523860.

## Compounds on the reference map, across all species
Indole; Indoleglycerol phosphate; DIMBOA-glucoside; 3-Hydroxyindolin-2-one; Indolin-2-one; HBOA; DIBOA; DIBOA-glucoside; TRIBOA-glucoside

## Related pathways
* Phenylalanine, tyrosine and tryptophan biosynthesis
